Pyrroloquinoline quinone biosynthesis in Chromohalobacter marismortui

Class: Cofactor biosynthesis. Proteins placed by automatic annotation (unreviewed entries).

Member: pyrroloquinoline-quinone synthase (EC 1.3.3.11). Genes: pqqC (C8E00_102276, A0A4V3F4J3)
  6-(2-amino-2-carboxyethyl)-7,8-dioxo-1,2,3,4,7,8-hexahydroquinoline-2,4-dicarboxylate + 3 O2 = pyrroloquinoline quinone + 2 H2O2 + 2 H2O + H(+) [RHEA:10692]
Member: PqqA peptide cyclase (EC 1.21.98.4). Genes: pqqE (C8E00_102274, A0A4R7NRY9)
  [PQQ precursor protein] + S-adenosyl-L-methionine = E-Y cross-linked-[PQQ precursor protein] + 5'-deoxyadenosine + L-methionine + H(+) [RHEA:56836]
Other members. Genes: C8E00_102275 (A0A4R7NRZ0), pqqB (C8E00_102277, A0A4R7NS98)
